Lipoprotein biosynthesis (signal peptide cleavage) in Aeromicrobium flavum

Class: Protein modification. Proteins placed by automatic annotation (unreviewed entries).

Other members. Genes: lspA (AFL01nite_01200, A0A512HQR4), lspA (AFL01nite_05780, A0A512HS12)
